Sulfur metabolism in Seriola lalandi dorsalis
Subsystem of 1841481 (GEMsforTrophicLevels), a genome-scale metabolic model of Seriola lalandi dorsalis. It holds 12 reactions and 18 genes.

1. HMR_3861, EC 2.6.1.1
   3-sulfinoalanine + AKG + H+ → 3-sulfinylpyruvic acid + glutamate  (cytosol)
   Genes: LOC111656203 or got1

2. HMR_3851
   3-sulfinylpyruvic acid + H2O → H+ + pyruvate + sulfite  (cytosol)

3. HMR_3866
   3-sulfinylpyruvic acid + H2O → H+ + pyruvate + sulfite  (mitochondria)

4. Histamine N-Methyltransferase, EC 2.1.1.8
   SAM + THF → 5-methyl-THF + SAH  (cytosol)
   Genes: LOC111668746

5. HMR_4187, EC 3.1.3.7
   H2O + PAPS → adenylyl sulfate + Pi  (cytosol)
   Genes: LOC111662091 or bpnt1
   Evidence: PMID 10224133

6. ADP:sulfate adenylyltransferase, EC 2.7.7.5
   ADP + sulfate ⇌ adenylyl sulfate + Pi  (cytosol)

7. Adenylylsulfate sulfohydrolase, EC 3.6.2.1
   adenylyl sulfate + H2O ⇌ AMP + sulfate  (cytosol)

8. HMR_4188
   2 H+ + 4 NADPH + PAPS → activated sulphur + 3 H2O + 4 NADP+ + PAP  (cytosol)

9. HMR_4084, EC 3.1.3.7
   H2O + PAP → AMP + Pi  (cytosol)
   Genes: LOC111662091 or bpnt1
   Evidence: PMID 10224133

10. S-Adenosyl-L-Methionine:Sarcosine N-Methyltransferase, EC 1.5.8.4
   dimethylglycine + H+ + SAH → SAM + sarcosine  (cytosol)
   Genes: sardh or dmgdh

11. HMR_4840, EC 1.1.1.50
   H2O + H2S2O3 → 2 H+ + H2S + sulfate  (cytosol)
   Genes: LOC111666424 or akr1a1a or LOC111647757 or LOC111654469

12. HMR_4842, EC 1.2.1.5
   SAM → activated methyl group + SAH  (cytosol)
   Genes: ENSSLDG00000007344 or LOC111665465 or aldh3b1 or aldh3a2b or aldh9a1b or aldh1a3 or aldh3b4